# Phosphotransferase system (PTS) - Geobacillus sp. Y412MC52
KEGG pathway gya02060
Organism: Geobacillus sp. Y412MC52 (Prokaryotes > Bacteria > Bacilli > Geobacillus)
Derived from the reference map by orthology, which does not show that the pathway is active here.
Class: Environmental Information Processing > Membrane transport

Interactions and regulation (reference wiring, genes placed by orthology)
  GYMC52_0913 [ptsI] activates GYMC52_0912 [ptsH] by phosphorylation.
  GYMC52_0912 [ptsH] activates GYMC52_3542 [crr], GYMC52_2255 [nagE], GYMC52_1942 [scrA]/GYMC52_3540 [scrA], GYMC52_3515 [bglF], the complex of GYMC52_1684 [treB] + GYMC52_3542 [crr], the complex of GYMC52_1260 [celB]/GYMC52_1798 [celB] + GYMC52_1259 [celA]/GYMC52_1800 [celA] + GYMC52_1262 [celC]/GYMC52_1799 [celC], GYMC52_1925 [cmtB], GYMC52_1363 [mngA], the complex of GYMC52_2060 [ulaA] + GYMC52_2062 [ulaC] + GYMC52_2061 [ulaB] and GYMC52_0911 [ptsG] by phosphorylation.
  GYMC52_3542 [crr] is linked to D-Glucose 6-phosphate (relation type not given).
  GYMC52_0911 [ptsG] is linked to D-Glucose 6-phosphate (relation type not given).
  GYMC52_2255 [nagE] is linked to N-Acetyl-D-glucosamine 6-phosphate (relation type not given).
  GYMC52_3542 [crr] is linked to Maltose 6'-phosphate/D-Glucose 6-phosphate (relation type not given).
  GYMC52_3515 [bglF] is linked to Arbutin 6-phosphate/Salicin 6-phosphate (relation type not given).
  GYMC52_1942 [scrA]/GYMC52_3540 [scrA] is linked to Sucrose 6-phosphate (relation type not given).
  GYMC52_3542 [crr] is linked to Arbutin 6-phosphate/Salicin 6-phosphate/6-Phospho-beta-D-glucosyl-(1,4)-D-glucose (relation type not given).
  GYMC52_3542 [crr] is linked to N-Acetylmuramic acid 6-phosphate (relation type not given).
  The complex of GYMC52_1684 [treB] + GYMC52_3542 [crr] is linked to alpha,alpha'-Trehalose 6-phosphate (relation type not given).
  GYMC52_1363 [mngA] is linked to 2-O-(6-Phospho-alpha-mannosyl)-D-glycerate (relation type not given).
  GYMC52_1925 [cmtB] is linked to D-Mannitol 1-phosphate (relation type not given).
  The complex of GYMC52_2060 [ulaA] + GYMC52_2062 [ulaC] + GYMC52_2061 [ulaB] is linked to L-Ascorbate 6-phosphate (relation type not given).
  The complex of GYMC52_1260 [celB]/GYMC52_1798 [celB] + GYMC52_1259 [celA]/GYMC52_1800 [celA] + GYMC52_1262 [celC]/GYMC52_1799 [celC] is linked to N,N'-Diacetylchitobiose 6'-phosphate/6-Phospho-beta-D-glucosyl-(1,4)-D-glucose (relation type not given).
  GYMC52_0912 [ptsH] activates GYMC52_1780 [fruA] by phosphorylation.
  D-Glucose is linked to GYMC52_3542 [crr] (relation type not given).
  GYMC52_1781 [fruK] is linked to beta-D-Fructose 1,6-bisphosphate (relation type not given).
  N-Acetyl-D-glucosamine is linked to GYMC52_2255 [nagE] (relation type not given).
  Maltose/D-Glucose is linked to GYMC52_3542 [crr] (relation type not given).
  D-Glucose/D-Glucoside is linked to GYMC52_0911 [ptsG] (relation type not given).
  Sucrose is linked to GYMC52_1942 [scrA]/GYMC52_3540 [scrA] (relation type not given).
  Arbutin/Salicin is linked to GYMC52_3515 [bglF] (relation type not given).
  Arbutin/Salicin/Cellobiose is linked to GYMC52_3542 [crr] (relation type not given).
  alpha,alpha-Trehalose is linked to the complex of GYMC52_1684 [treB] + GYMC52_3542 [crr] (relation type not given).
  N-Acetylmuramate is linked to GYMC52_3542 [crr] (relation type not given).
  Mannitol is linked to GYMC52_1925 [cmtB] (relation type not given).
  2-O-(alpha-D-Mannosyl)-D-glycerate is linked to GYMC52_1363 [mngA] (relation type not given).
  Ascorbate is linked to the complex of GYMC52_2060 [ulaA] + GYMC52_2062 [ulaC] + GYMC52_2061 [ulaB] (relation type not given).
  Cellobiose/Chitobiose is linked to the complex of GYMC52_1260 [celB]/GYMC52_1798 [celB] + GYMC52_1259 [celA]/GYMC52_1800 [celA] + GYMC52_1262 [celC]/GYMC52_1799 [celC] (relation type not given).

Genes
  GYMC52_0913: phosphoenolpyruvate-protein phosphotransferase [K08483; EC 2.7.3.9]
  GYMC52_0912: Phosphotransferase system, phosphocarrier protein HPr [K02784]
  GYMC52_0911: PTS system, glucose-specific IIBC subunit [K20118; EC 2.7.1.199]
  GYMC52_3542: PTS system, glucose subfamily, IIA subunit [K02777; EC 2.7.1.-]
  GYMC52_2255: PTS system, N-acetylglucosamine-specific IIBC subunit [K02804; EC 2.7.1.193]
  GYMC52_1942: Protein-N(pi)-phosphohistidine--sugar phosphotransferase [K02810; EC 2.7.1.211]
  GYMC52_3540: PTS system, sucrose-specific IIBC subunit [K02810; EC 2.7.1.211]
  GYMC52_3515: PTS system, beta-glucoside-specific IIABC subunit [K02757; EC 2.7.1.-]
  GYMC52_1684: PTS system, trehalose-specific IIBC subunit [K02819; EC 2.7.1.201]
  GYMC52_1925: phosphoenolpyruvate-dependent sugar phosphotransferase system EIIA 2 [K02798; EC 2.7.1.197]
  GYMC52_1363: PTS system, fructose subfamily, IIC subunit [K11200; EC 2.7.1.195]
  GYMC52_1262: PTS system, lactose-specific IIa component [K02759; EC 2.7.1.196, 2.7.1.205]
  GYMC52_1799: phosphotransferase system PTS lactose/cellobiose-specific IIA subunit [K02759; EC 2.7.1.196, 2.7.1.205]
  GYMC52_1259: PTS system, lactose/cellobiose family IIB subunit [K02760; EC 2.7.1.196, 2.7.1.205]
  GYMC52_1800: Protein-N(pi)-phosphohistidine--sugar phosphotransferase [K02760; EC 2.7.1.196, 2.7.1.205]
  GYMC52_1260: PTS system, cellobiose-specific IIC subunit [K02761]
  GYMC52_1798: PTS system, cellobiose-specific IIC subunit [K02761]
  GYMC52_2062: putative PTS IIA-like nitrogen-regulatory protein PtsN [K02821; EC 2.7.1.194]
  GYMC52_2061: phosphotransferase system lactose/cellobiose-specific IIB subunit [K02822; EC 2.7.1.194]
  GYMC52_2060: PTS system Galactitol-specific IIC component [K03475]
  GYMC52_1780: PTS system, fructose subfamily, IIC subunit [K02770; EC 2.7.1.202]
  GYMC52_1781: 1-phosphofructokinase [K00882; EC 2.7.1.56]
